Serotonin biosynthesis in Myotis davidii

Class: Aromatic compound metabolism. Proteins placed by automatic annotation (unreviewed entries).

Sub-pathway: serotonin from L-tryptophan
Step 1 of 2: tryptophan 5-monooxygenase (EC 1.14.16.4). Genes: MDA_GLEAN10004037 (L5LK09)
  (6R)-L-erythro-5,6,7,8-tetrahydrobiopterin + L-tryptophan + O2 = 5-hydroxy-L-tryptophan + (4aS,6R)-4a-hydroxy-L-erythro-5,6,7,8-tetrahydrobiopterin [RHEA:16709]
